# Protein biosynthesis > ribosome biogenesis > large ribosomal subunit (LSU) > LSU proteome > component RPL10a

Organism: Oryza sativa Kitaake
Source: MapMan bin assignment (PLAZA 5.0)

Genes assigned to this bin (4):
OsKitaake01g407500, OsKitaake02g145500, OsKitaake08g248100, OsKitaake08g248800

Identifier: 17.1.2.1.10
Parent bin: Protein biosynthesis > ribosome biogenesis > large ribosomal subunit (LSU) > LSU proteome
